Organism: Cicer arietinum
Source: PlantRegMap
Method: promoter motif matches that lie in conserved elements or pass the FunTFBS conservation filter

Targets with a functional binding site (FunTFBS) (57):
LOC101488541, LOC101488873, LOC101488915, LOC101489646, LOC101489671, LOC101490198, LOC101490851, LOC101491270, LOC101492160, LOC101492610, LOC101493567, LOC101495881, LOC101496061, LOC101496214, LOC101496309, LOC101496372, LOC101497360, LOC101497414, LOC101497975, LOC101498305, LOC101498734, LOC101498738, LOC101499019, LOC101499579, LOC101499652,
LOC101501821, LOC101503231, LOC101503327, LOC101503427, LOC101503457, LOC101503819, LOC101504124, LOC101504707, LOC101505866, LOC101506401, LOC101506568, LOC101508615, LOC101508750, LOC101509277, LOC101510605, LOC101510794, LOC101511256, LOC101511551, LOC101511635, LOC101512130, LOC101512782, LOC101512943, LOC101513028, LOC101513565, LOC101513847,
LOC101513863, LOC101513950, LOC101515362, LOC105851546, LOC105851786, LOC105852329, LOC105852699

Targets with a motif in a conserved element (102):
LOC101488695, LOC101488853, LOC101489855, LOC101490173, LOC101490526, LOC101490549, LOC101490973, LOC101491100, LOC101491735, LOC101492508, LOC101493417, LOC101493541, LOC101494456, LOC101495326, LOC101495554, LOC101495920, LOC101496184, LOC101496325, LOC101496350, LOC101497389, LOC101497603, LOC101497640, LOC101498292, LOC101498351, LOC101499033,
LOC101499290, LOC101499292, LOC101500128, LOC101500389, LOC101500458, LOC101500485, LOC101500668, LOC101500816, LOC101500876, LOC101500914, LOC101501380, LOC101501931, LOC101502051, LOC101502099, LOC101502185, LOC101502512, LOC101502805, LOC101502845, LOC101503158, LOC101503522, LOC101503671, LOC101504207, LOC101504642, LOC101504958, LOC101505052,
LOC101505234, LOC101505430, LOC101505628, LOC101505834, LOC101506626, LOC101507147, LOC101507450, LOC101507463, LOC101507670, LOC101507897, LOC101507926, LOC101508167, LOC101508463, LOC101508472, LOC101508721, LOC101508742, LOC101509066, LOC101509112, LOC101509134, LOC101509142, LOC101509249, LOC101509468, LOC101509601, LOC101509748, LOC101509949,
LOC101510060, LOC101510128, LOC101510324, LOC101510600, LOC101510760, LOC101510949, LOC101511116, LOC101511128, LOC101511386, LOC101511432, LOC101511445, LOC101512280, LOC101512544, LOC101512744, LOC101513391, LOC101513604, LOC101514284, LOC101514491, LOC101514496, LOC101515120, LOC101515438, LOC101515725, LOC105851913, LOC105851946, LOC105852801,
TRNAE-CUC, TRNAT-UGU

Regulon: LOC101514043 targets
